Polyamine metabolism > putrescine biosynthesis > plastidial/nuclear pathway > arginine decarboxylase
Dioscorea dumetorum, MapMan bin assignment (PLAZA 5.0)

Identifier: 8.1.1.1
Parent bin: Polyamine metabolism > putrescine biosynthesis > plastidial/nuclear pathway

Genes assigned to this bin (2):
- DDU637G0049
- DDU819G0009
